# Starch and sucrose metabolism - Anopheles coluzzii
KEGG pathway acoz00500
Organism: Anopheles coluzzii (Eukaryotes > Animals > Insects > Diptera)
Genes are placed on KEGG's reference pathway by orthology. The organism may not use every step.
Class: Metabolism > Carbohydrate metabolism

[Glycogen biosynthesis, glucose-1P => glycogen/starch (module M00854, complete in this genome)]
Step 1: D-Glucose 1-phosphate => UDP-glucose. UTP + D-Glucose 1-phosphate <=> Diphosphate + UDP-glucose (R00289, EC 2.7.7.9). Catalysed by UTP--glucose-1-phosphate uridylyltransferase: UGP (120951633).
Step 2: UDP-glucose => Amylose. UDP-glucose + Amylose <=> UDP + Amylose (R00292, EC 2.4.1.11). Catalysed by glycogen synthase: GlyS (120949506); glycogenin: Gyg (120953575).
Step 3: From the substrate of step 1: D-Glucose 1-phosphate => ADP-glucose. Reaction R00948. No gene is listed for this step.
Step 4: ADP-glucose => Amylose. Reaction R02421. No gene is listed for this step.
Step 5: Amylose <=> Starch (R02110, EC 2.4.1.18). Catalysed by 1,4-alpha-glucan branching enzyme: AGBE (120958841).

[Glycogen degradation, glycogen => glucose-6P (module M00855, complete in this genome)]
Step 1: Starch => D-Glucose 1-phosphate. Starch + Orthophosphate <=> Amylose + D-Glucose 1-phosphate (R02111, EC 2.4.1.1). Catalysed by glycogen phosphorylase: 120955919; glycogen debranching enzyme: 120953075.
Step 2: D-Glucose 1-phosphate <=> D-Glucose 6-phosphate (R08639, EC 5.4.2.2). Catalysed by phosphoglucomutase: Pgm1 (120949960).

[Further reactions]
- D-Glucose => D-Glucose 6-phosphate. ATP + D-Glucose <=> ADP + D-Glucose 6-phosphate (R00299, EC 2.7.1.1). Catalysed by hexokinase: Hex-A (120960075).
- D-Glucose 6-phosphate => D-Glucose. D-Glucose 6-phosphate + H2O <=> D-Glucose + Orthophosphate (R00303, EC 3.1.3.9). Catalysed by glucose-6-phosphatase: G6P (120958851).
- alpha,alpha-Trehalose => D-Glucose. alpha,alpha-Trehalose + H2O <=> 2 D-Glucose (R00010, EC 3.2.1.28). Catalysed by alpha,alpha-trehalase: 120954857.
- D-Glucose 6-phosphate <=> D-Fructose 6-phosphate (R00771, EC 5.3.1.9). Catalysed by glucose-6-phosphate isomerase: Pgi (120957593).
- UDP-glucose + D-Glucose 6-phosphate => alpha,alpha'-Trehalose 6-phosphate. UDP-glucose + alpha-D-Glucose 6-phosphate <=> UDP + alpha,alpha'-Trehalose 6-phosphate (R02737, EC 2.4.1.15). Catalysed by trehalose 6-phosphate synthase/phosphatase: Tps1 (120958603).
- alpha,alpha'-Trehalose 6-phosphate => alpha,alpha-Trehalose. alpha,alpha'-Trehalose 6-phosphate + H2O <=> alpha,alpha-Trehalose + Orthophosphate (R02778, EC 3.1.3.12). Catalysed by trehalose 6-phosphate phosphatase: 120958604; trehalose 6-phosphate synthase/phosphatase: Tps1.
- Starch <=> Dextrin + Maltose (R02112, EC 3.2.1.1). Catalysed by alpha-amylase: 120951594, 120954948, 120957228, 120951142, 120951143.
- Maltose => D-Glucose. Maltose + H2O <=> 2 D-Glucose (R00028, EC 3.2.1.20). Catalysed by alpha-glucosidase: 120953018, 120959678, 120947377, 120955164, 120955595, 120956600, 120956601, 120956603, 120956604, 120956605, 120956704; lysosomal alpha-glucosidase: 120950793.
- Maltodextrin => Maltose. Maltodextrin + H2O <=> Maltose (R11262, EC 3.2.1.1). Catalysed by alpha-amylase: 120951594, 120954948, 120957228, 120951142, 120951143.
- Sucrose => D-Glucose + D-Fructose. Sucrose + H2O <=> D-Fructose + D-Glucose (R00801, EC 3.2.1.20). Catalysed by alpha-glucosidase: 120953018, 120959678, 120947377, 120955164, 120955595, 120956600, 120956601, 120956603, 120956604, 120956605, 120956704; lysosomal alpha-glucosidase: 120950793.
- D-Fructose => D-Fructose 6-phosphate. ATP + D-Fructose <=> ADP + D-Fructose 6-phosphate (R00760, EC 2.7.1.1). Catalysed by hexokinase: Hex-A.

[Compounds on the reference map, across all species]
UDP-glucose; D-Glucose; D-Fructose 6-phosphate; Sucrose; D-Glucose 6-phosphate; D-Fructose; D-Glucose 1-phosphate; Cellobiose; Maltose; Isomaltose; Starch; Dextran; GDP-glucose; ADP-glucose; CDP-glucose; beta-D-Glucose 1-phosphate; alpha,alpha'-Trehalose 6-phosphate; Amylose; Dextrin; Cellulose; beta-D-Glucoside; 1,3-beta-D-Glucan; Cyclomaltodextrin; alpha,alpha-Trehalose; alpha-D-Glucose 1,6-bisphosphate; Levanbiose; Cellodextrin; Maltodextrin; Sucrose 6'-phosphate; Maltose 6'-phosphate; (2,1-beta-D-Fructosyl)n; 6-Phospho-beta-D-glucosyl-(1,4)-D-glucose; 3-Ketosucrose; Levan; 1-alpha-D-[(1->4)-alpha-D-Glucosyl](n-1)-alpha-D-glucopyranoside; Sucrose 6-phosphate; alpha-Maltose 1-phosphate

[Modules complete in this genome]
- Glycogen degradation, glycogen => glucose-6P (M00855)
- Glycogen biosynthesis, glucose-1P => glycogen/starch (M00854)

[Related pathways]
- Glycolysis / Gluconeogenesis; Amino sugar and nucleotide sugar metabolism
